One subsystem of AGORA2 Klebsiella michiganensis 10 5242, a genome-scale metabolic model of Klebsiella michiganensis 10 5242, version 2.01: 14 reactions and 16 genes.
Reactions are grouped by the subsystem they have in other AGORA2 strains.

- N-acetylneuraminate => N-acetyl-D-mannosamine + Pyruvate in the cytoplasm. N-Acetylneuraminate lyase (EC 4.1.3.3), encoded by Klebsiella_michiganensis_10_5242__.RAST.CDS.4395.
- N-acetyl-D-mannosamine + ATP => N-acetyl-D-mannosamine 6-phosphate(2-) + ADP + H+ in the cytoplasm. N-Acetyl-D-Mannosamine Kinase (EC 2.7.1.60), encoded by Klebsiella_michiganensis_10_5242__.RAST.CDS.2953 or Klebsiella_michiganensis_10_5242__.RAST.CDS.4400.
- N-acetyl-D-mannosamine 6-phosphate(2-) <=> N-acetyl-D-glucosamine 6-phosphate(2-) in the cytoplasm. N-acetylmannosamine 6-phosphate epimerase (EC 5.1.3.9), encoded by Klebsiella_michiganensis_10_5242__.RAST.CDS.4399.
- N-acetyl-D-glucosamine 6-phosphate(2-) + H2O => Acetate + D-Glucosamine 6-phosphate in the cytoplasm. N-Acetylglucosamine-6-Phosphate Deacetylase (EC 3.5.1.25), encoded by Klebsiella_michiganensis_10_5242__.RAST.CDS.542.
- D-Glucosamine 6-phosphate + H2O => D-Fructose 6-phosphate + Ammonium in the cytoplasm. Glucosamine-6-Phosphate Deaminase (EC 3.5.99.6), encoded by Klebsiella_michiganensis_10_5242__.RAST.CDS.543.
- D-Fructose 6-phosphate + L-glutamine => D-Glucosamine 6-phosphate + L-glutamate in the cytoplasm. Glutamine-Fructose-6-Phosphate Transaminase (EC 2.6.1.16), encoded by Klebsiella_michiganensis_10_5242__.RAST.CDS.5112 or Klebsiella_michiganensis_10_5242__.RAST.CDS.4419 or Klebsiella_michiganensis_10_5242__.RAST.CDS.5113.
- H2O + UDP-N-acetyl-alpha-D-glucosamine(2-) <=> N-acetyl-D-mannosamine + H+ + UDP in the cytoplasm. UDP-N-acetyl-D-glucosamine 2-epimerase (Hydrolysis) (EC 3.2.1.183, 5.1.3.14, 5.1.3.7), encoded by Klebsiella_michiganensis_10_5242__.RAST.CDS.4605.
- N-Acetyl-D-glucosamine 1-phosphate + H+ + UTP => Diphosphate + UDP-N-acetyl-alpha-D-glucosamine(2-) in the cytoplasm. UDP-N-Acetylglucosamine Diphosphorylase (EC 2.7.7.23), encoded by Klebsiella_michiganensis_10_5242__.RAST.CDS.4420 and Klebsiella_michiganensis_10_5242__.RAST.CDS.4420.
- UDP-N-acetyl-alpha-D-glucosamine(2-) <=> UDP-N-acetyl-D-mannosamine in the cytoplasm. UDP-N-acetylglucosamine 2-epimerase (EC 5.1.3.14), encoded by Klebsiella_michiganensis_10_5242__.RAST.CDS.4605.
- H2O + 2 NAD+ + UDP-N-acetyl-D-mannosamine => 3 H+ + 2 NADH + UDP-N-acetyl-D-mannosaminouronate in the cytoplasm. UDP-N-acetyl-D-mannosamine oxidoreductase (EC 1.1.1.336), encoded by Klebsiella_michiganensis_10_5242__.RAST.CDS.4606.
- UDP-N-acetyl-alpha-D-glucosamine(2-) <=> UDP-N-acetyl-D-galactosamine(2-) in the cytoplasm. UDP-N-Acetylglucosamine 4-Epimerase (EC 5.1.3.7), encoded by Klebsiella_michiganensis_10_5242__.RAST.CDS.627 or Klebsiella_michiganensis_10_5242__.RAST.CDS.627.
- (R)-3-Hydroxytetradecanoyl-[acyl-carrier protein] + UDP-N-acetyl-alpha-D-glucosamine(2-) <=> acyl carrier protein + UDP-3-O-(3-hydroxytetradecanoyl)-N-acetylglucosamine in the cytoplasm. UDP-N-acetylglucosamine acyltransferase (EC 2.3.1.129), encoded by Klebsiella_michiganensis_10_5242__.RAST.CDS.5383.
- Phosphoenolpyruvate + UDP-N-acetyl-alpha-D-glucosamine(2-) <=> phosphate + UDP-N-acetyl-3-O-(1-carboxyvinyl)-D-glucosamine in the cytoplasm. UDP-N-acetylglucosamine 1-carboxyvinyltransferase (EC 2.5.1.7), encoded by Klebsiella_michiganensis_10_5242__.RAST.CDS.3839.
- UDP-D-galactose(2-) => UDP-D-galacto-1,4-furanose in the cytoplasm. UDPgalactopyranose mutase (EC 5.4.99.9), encoded by Klebsiella_michiganensis_10_5242__.RAST.CDS.2557.

Subsystem: Aminosugar metabolism